indole glucosinolate activation (herbivore attack)

Organism: Zea mays CML322
Source: MaizeGDB_E2P2_CML322 E2P2 pathway table (computationally predicted pathway/genome database)

Identifier: PWYQT-4476
Synonyms: indole glucosinolate breakdown (herbivore attack); glucosinolate activation; glucosinolate degradation
Pathway class: Glucosinolate Activation
Evidence in the reference record: experimental
References: PMID 18346197

Summary (from the reference record of this pathway):
Glucosinolates are beta-thio-glucosides. They are found prominently in the order Capparales, which includes cabbage, mustard, oilseed rape, broccoli, and the model plant Arabidopsis. In addition to be responsible for the typical sharp taste and odor of many glucosinolate-producing plants, glucosinolates play an important role in plant defense. In plant herbivore defense, upon insect chewing on the plant tissues, glucosinolates are hydrolyzed and broken down to toxic compounds by the myrosinase (beta-thioglucoside glucohydrolase) system. In this process, bioactive isothiocyanate, simple nitrile and epithionitrile are produced from aliphatic glucosinolates, whereas, only isothiocyante and simple nitrile are produced from indole glucosinolates [PMID 18346197]. Additionally, indole glucosinolates can be hydrolyzed in vivo in living plant cells by the specific myrosinase PEN2-dependent pathway indole glucosinolate breakdown (active in intact plant cell). The hydrolysis products in the PEN2- pathway are different from the insect chewing induced indole glucosinolate degradation, and are found bioactive in broad-spectrum antifungal defense [PMID 19095900]. The insect chewing-induced pathway, as depicted here, is independent of the previously characterized myrosinases TGG1 and TGG2, as tgg1 tgg2 double mutants excreted a similar metabolite profile as the wild type plants [PMID 18346197].

Reaction steps:
1. glucobrassicin + H2O => indol-3-yl-acetothiohydroxamate-O-sulfonate + D-glucopyranose + H+ (EC 3.2.1.147; RXN-1444)
   no enzyme is linked to this step in the database
2. indol-3-yl-acetothiohydroxamate-O-sulfonate => indolylmethylisothiocyanate + sulfate (RXNQT-4350; spontaneous)
3. indolylmethylisothiocyanate => indole-3-carbinonium ion + isothiocyanate (RXN-18230)
   no enzyme is linked to this step in the database
4. indole-3-carbinonium ion + H2O => indole-3-carbinol + H+ (RXNQT-4352; spontaneous)
5. indole-3-carbinol + an oxidized electron carrier => indole-3-carboxaldehyde + a reduced two electron carrier (EC 1.1; RXNQT-4355; spontaneous)
6. indole-3-carboxaldehyde => indole-3-carboxylate (RXN-12205)
   no enzyme is linked to this step in the database
7. indole-3-carbinol + L-cysteine => indol-3-ylmethyl-cysteine + H2O (RXNQT-4357; spontaneous)
   follows step 4
8. indole-3-carbinol + glutathione => indol-3-ylmethyl-glutathione + H2O (RXNQT-4356; spontaneous)
   follows step 4
9. indole-3-carbinol + indole-3-carbinol => 3,3'-di(indol-3-yl)methane + formaldehyde + H2O (RXNQT-4353; spontaneous)
   follows step 4
10. indol-3-yl-acetothiohydroxamate-O-sulfonate => (indole-3-yl)acetonitrile + sulfate + sulfur(0) (EC 4.99.1; RXNQT-4351)
   no enzyme is linked to this step in the database
   follows step 1
11. (indole-3-yl)acetonitrile + 2 H2O => (indol-3-yl)acetate + ammonium (EC 3.5.5.1; RXN-1404)
   enzyme: nitrilase, encoded by Zm00025ab192640, Zm00025ab256510, Zm00025ab425100
12. (indol-3-yl)acetate => indole-3-carboxylate (RXN-12206)
   no enzyme is linked to this step in the database
13. indole-3-carbinonium ion + L-ascorbate => ascorbigen (RXNQT-4358; spontaneous)
   follows step 3

Genes (3): Zm00025ab192640, Zm00025ab256510, Zm00025ab425100
